One subsystem of AGORA2 Lachnospiraceae nov ERR171283, a genome-scale metabolic model of Lachnospiraceae nov ERR171283, version 2.01: 16 reactions and 11 genes.
Reactions are grouped by the subsystem they have in other AGORA2 strains.

- L-aspartate + Water + O2 => Hydrogen peroxide + Ammonium + Oxaloacetate in the cytoplasm. L-aspartate oxidase (EC 1.4.3.16), encoded by ERR171283.contigs.RAST.CDS.611.
- L-aspartate + Fumarate => proton + Iminoaspartate + Succinate in the cytoplasm. L-aspartate oxidase (EC 1.4.3.16), no gene assigned.
- Dihydroxyacetone phosphate + Iminoaspartate => 2 Water + hydrogenphosphate + quinolinate(2-) in the cytoplasm. quinolinate synthase (EC 4.1.99.-), encoded by ERR171283.contigs.RAST.CDS.612.
- 2 proton + 5-Phospho-alpha-D-ribose 1-diphosphate + quinolinate(2-) => Carbon dioxide + Nicotinate D-ribonucleotide + Diphosphate in the cytoplasm. Nicotinate-Nucleotide Diphosphorylase (Carboxylating) (EC 2.4.2.19), encoded by ERR171283.contigs.RAST.CDS.610.
- ATP + proton + Nicotinate D-ribonucleotide => Deamino-NAD+ + Diphosphate in the cytoplasm. Nicotinate-Nucleotide Adenylyltransferase (EC 2.7.7.1, 2.7.7.18), encoded by ERR171283.contigs.RAST.CDS.1386.
- ATP + Deamino-NAD+ + Ammonium => AMP + proton + Nicotinamide adenine dinucleotide + Diphosphate in the cytoplasm. NAD synthase (nh3) (EC 6.3.1.5, 6.3.5.1), encoded by ERR171283.contigs.RAST.CDS.2187.
- ATP + Deamino-NAD+ + L-glutamine + Water => AMP + L-glutamate + proton + Nicotinamide adenine dinucleotide + Diphosphate in the cytoplasm. NAD Synthase (Glutamine-Hydrolysing) (EC 6.3.5.1), encoded by ERR171283.contigs.RAST.CDS.2187.
- 5,6-Dimethylbenzimidazole + Nicotinate D-ribonucleotide => N1-(5-Phospho-alpha-D-ribosyl)-5,6-dimethylbenzimidazole + proton + Nicotinate in the cytoplasm. Nicotinate-nucleotide dimethylbenzimidazole phosphoribosyltransferase (EC 2.4.2.21), encoded by ERR171283.contigs.RAST.CDS.1835.
- proton + Nicotinate + 5-Phospho-alpha-D-ribose 1-diphosphate => Nicotinate D-ribonucleotide + Diphosphate in the cytoplasm. NAPRTase (EC 2.4.2.11), encoded by ERR171283.contigs.RAST.CDS.1723.
- proton + Nicotinate + alpha-D-Ribose 1-phosphate <=> Nicotinate D-ribonucleoside + hydrogenphosphate in the cytoplasm. nucleotide phosphatase (EC 2.4.2.1), encoded by ERR171283.contigs.RAST.CDS.1660.
- L-aspartate + O2 => Hydrogen peroxide + proton + Iminoaspartate in the cytoplasm. L-aspartate oxidase (EC 1.4.3.16), encoded by ERR171283.contigs.RAST.CDS.611.
- ATP + Nicotinamide adenine dinucleotide => ADP + proton + Nicotinamide adenine dinucleotide phosphate in the cytoplasm. NAD Kinase (EC 2.7.1.23), encoded by ERR171283.contigs.RAST.CDS.2754.
- dTTP + Nicotinamide adenine dinucleotide => dTDP + proton + Nicotinamide adenine dinucleotide phosphate in the cytoplasm. NAD kinase (dTTP) (EC 2.7.1.23), encoded by ERR171283.contigs.RAST.CDS.2754.
- ATP + proton + NMN => Nicotinamide adenine dinucleotide + Diphosphate in the cytoplasm. nicotinamide-nucleotide adenylyltransferase (EC 2.7.7.1, 2.7.7.18), encoded by ERR171283.contigs.RAST.CDS.3220.
- hydrogenphosphate + N-Ribosylnicotinamide <=> proton + Nicotinamide + alpha-D-Ribose 1-phosphate in the cytoplasm. Purine-Nucleoside Phosphorylase (EC 2.4.2.-, 2.4.2.1), encoded by ERR171283.contigs.RAST.CDS.1660.
- Water + Nicotinamide => Nicotinate + Ammonium in the cytoplasm. nicotinamidase (EC 3.5.1.19), encoded by ERR171283.contigs.RAST.CDS.303.

Subsystem: NAD metabolism